Pathway: beta-Lactam resistance - Staphylococcus arlettae
KEGG pathway sarl01501
Organism: Staphylococcus arlettae (Prokaryotes > Bacteria > Bacilli > Staphylococcus)
Projected from a reference pathway through KEGG orthologs, so not all of it need apply to this organism.
Class: Human Diseases > Drug resistance: antimicrobial

Interactions and regulation (reference wiring, genes placed by orthology)
* SAP2_24370 [blaZ] inhibits beta-Lactam antibiotics.
* beta-Lactam antibiotics inhibits SAP2_16650 [pbpA], SAP2_13900 [mrcA], SAP2_12970 [pbp3] and SAP2_01410 [abcA]/SAP2_21250 [abcA].
* beta-Lactam antibiotics indirectly activates SAP2_18280 [oppA] group (SAP2_18280 [oppA], SAP2_18320 [oppB], SAP2_18310 [oppC], SAP2_18300 [oppD], SAP2_18290 [oppF]).
* beta-Lactam antibiotics activates SAP2_24360 [blaR1].
* SAP2_24360 [blaR1] inhibits SAP2_24350 [blaI].
* SAP2_24350 [blaI] represses expression of SAP2_24370 [blaZ].

Genes
* SAP2_24350: BlaI family transcriptional regulator, penicillinase repressor [K02171]
* SAP2_24360: bla regulator protein blaR1 [K02172]
* SAP2_13900: penicillin-binding protein [K05366; EC 2.4.99.28, 3.4.16.4]
* SAP2_18290: oligopeptide transport system ATP-binding protein [K10823]
* SAP2_16650: penicillin-binding protein 1 [K12552; EC 3.4.-.-]
* SAP2_12970: penicillin-binding protein 3 [K12553; EC 3.4.-.-]
* SAP2_18280: oligopeptide transport system substrate-binding protein [K15580]
* SAP2_18320: oligopeptide transport system permease protein [K15581]
* SAP2_18310: oligopeptide transport system permease protein [K15582]
* SAP2_18300: oligopeptide transport system ATP-binding protein [K15583]
* SAP2_01410: antibiotic ABC transporter ATP-binding protein [K18104; EC 7.6.2.2]
* SAP2_21250: antibiotic ABC transporter ATP-binding protein [K18104; EC 7.6.2.2]
* SAP2_24370: beta-lactamase [K18766; EC 3.5.2.6]

Modules complete in this genome
* beta-Lactam resistance, Bla system (M00627)
